Glycerophospholipid metabolism in Thioalkalivibrio halophilus HL17
Subsystem of EMBL GEMs Thioalkalivibrio halophilus HL17, a genome-scale metabolic model of Thioalkalivibrio halophilus HL17. It holds 113 reactions and 19 genes.
The model file names no subsystems; reactions are grouped by the subsystem or pathway that their identifiers have in BiGG, VMH, KEGG or MetaCyc, so a group may be only a fragment of its pathway.

reaction | equation | compartment | EC | gene rule | PMID
Acyl-(acyl carrier protein):phosphate acyltransferase (C12:0) | Dodecanoyl-ACP (n-C12:0ACP) + H+ + Phosphate -> Acyl carrier protein + Dodecanoly-phosphate (n-C12:0) | cytosol | - | WP_018869396.1 and WP_077243772.1 | -
Acyl-phosphate:glycerol-3-phosphate acyltransferase (C12:0) | Dodecanoly-phosphate (n-C12:0) + Glycerol 3-phosphate -> 1-dodecanoyl-sn-glycerol 3-phosphate + H+ + Phosphate | cytosol | - | WP_018947088.1 | -
1-tetradecanoyl-sn-glycerol 3-phosphate O-acyltransferase (n-C12:0) | 1-dodecanoyl-sn-glycerol 3-phosphate + Dodecanoyl-ACP (n-C12:0ACP) -> Acyl carrier protein + 1,2-didodecanoyl-sn-glycerol 3-phosphate | cytosol | 2.3.1.51 | WP_077243725.1 or WP_077244573.1 | -
CDP-diacylglycerol synthetase (n-C12:0) | CTP + H+ + 1,2-didodecanoyl-sn-glycerol 3-phosphate -> CDP-1,2-didodecanoylglycerol + Diphosphate | cytosol | 2.7.7.41 | WP_077244743.1 | -
Phosphatidylglycerol synthase (n-C12:0) | CDP-1,2-didodecanoylglycerol + Glycerol 3-phosphate -> CMP + H+ + Phosphatidylglycerophosphate (didodecanoyl, n-C12:0) | cytosol | 2.7.8.5 | WP_018946049.1 | -
Phosphatidylglycerol phosphate phosphatase (n-C14:0) | H2O + Phosphatidylglycerophosphate (didodecanoyl, n-C12:0) -> Phosphatidylglycerol (didodecanoyl, n-C12:0) + Phosphate | cytosol | 3.1.3.27 | WP_077244599.1 | -
Phosphatidylserine syntase (n-C12:0) | CDP-1,2-didodecanoylglycerol + L-Serine -> CMP + H+ + Phosphatidylserine (didodecanoyl, n-C12:0) | cytosol | 2.7.8.8 | WP_077244873.1 | -
Phosphatidylserine decarboxylase (n-C12:0) | H+ + Phosphatidylserine (didodecanoyl, n-C12:0) -> CO2 + Phosphatidylethanolamine (didodecanoyl, n-C12:0) | cytosol | 4.1.1.65 | WP_018946374.1 or WP_024328753.1 | -
Acylphosphatase (C12:0) | Dodecanoly-phosphate (n-C12:0) + H2O -> Dodecanoate (n-C12:0) + 2 H+ + Phosphate | cytosol | - | WP_018946504.1 | -
Acyl-(acyl carrier protein):phosphate acyltransferase (C14:0) | H+ + Myristoyl-ACP (n-C14:0ACP) + Phosphate -> Acyl carrier protein + Tetradecanoyl-phosphate (n-C14:0) | cytosol | - | WP_018869396.1 and WP_077243772.1 | -
Acyl-phosphate:glycerol-3-phosphate acyltransferase (C14:0) | Glycerol 3-phosphate + Tetradecanoyl-phosphate (n-C14:0) -> 1-tetradecanoyl-sn-glycerol 3-phosphate + H+ + Phosphate | cytosol | - | WP_018947088.1 | -
1-tetradecanoyl-sn-glycerol 3-phosphate O-acyltransferase (n-C14:0) | 1-tetradecanoyl-sn-glycerol 3-phosphate + Myristoyl-ACP (n-C14:0ACP) -> Acyl carrier protein + 1,2-ditetradecanoyl-sn-glycerol 3-phosphate | cytosol | 2.3.1.51 | WP_077243725.1 or WP_077244573.1 | -
CDP-diacylglycerol synthetase (n-C14:0) | CTP + H+ + 1,2-ditetradecanoyl-sn-glycerol 3-phosphate -> CDP-1,2-ditetradecanoylglycerol + Diphosphate | cytosol | 2.7.7.41 | WP_077244743.1 | -
Phosphatidylglycerol synthase (n-C14:0) | CDP-1,2-ditetradecanoylglycerol + Glycerol 3-phosphate -> CMP + H+ + Phosphatidylglycerophosphate (ditetradecanoyl, n-C14:0) | cytosol | - | WP_018946049.1 | -
Phosphatidylglycerol phosphate phosphatase (n-C14:0) | H2O + Phosphatidylglycerophosphate (ditetradecanoyl, n-C14:0) -> Phosphatidylglycerol (ditetradecanoyl, n-C14:0) + Phosphate | cytosol | - | WP_077244599.1 | -
Acylphosphatase (C14:0) | H2O + Tetradecanoyl-phosphate (n-C14:0) -> 2 H+ + Phosphate + Tetradecanoate (n-C14:0) | cytosol | - | WP_018946504.1 | -
2-acyl-glycerophospho-ethanolamine acyltransferase (n-C14:0) | 2-Acyl-sn-glycero-3-phosphoethanolamine (n-C14:0) + ATP + Tetradecanoate (n-C14:0) -> AMP + Phosphatidylethanolamine (ditetradecanoyl, n-C14:0) + Diphosphate | cytosol | - | WP_077243820.1 or WP_077244864.1 | -
Acyl-(acyl carrier protein):phosphate acyltransferase (C14:1) | H+ + Phosphate + Cis-tetradec-7-enoyl-[acyl-carrier protein] (n-C14:1) -> Acyl carrier protein + Tetradecanoyl-phosphate (n-C14:1) | cytosol | - | WP_018869396.1 and WP_077243772.1 | -
Acyl-phosphate:glycerol-3-phosphate acyltransferase (C14:1) | Glycerol 3-phosphate + Tetradecanoyl-phosphate (n-C14:1) -> 1-tetradec-7-enoyl-sn-glycerol 3-phosphate + H+ + Phosphate | cytosol | - | WP_018947088.1 | -
1-tetradec-7-enoyl-sn-glycerol 3-phosphate O-acyltransferase (n-C14:1) | 1-tetradec-7-enoyl-sn-glycerol 3-phosphate + Cis-tetradec-7-enoyl-[acyl-carrier protein] (n-C14:1) -> Acyl carrier protein + 1,2-ditetradec-7-enoyl-sn-glycerol 3-phosphate | cytosol | 2.3.1.51 | WP_077244573.1 | -
CDP-diacylglycerol synthetase (n-C14:1) | CTP + H+ + 1,2-ditetradec-7-enoyl-sn-glycerol 3-phosphate -> CDP-1,2-ditetradec-7-enoylglycerol + Diphosphate | cytosol | 2.7.7.41 | WP_077244743.1 | -
Phosphatidylglycerol synthase (n-C14:1) | CDP-1,2-ditetradec-7-enoylglycerol + Glycerol 3-phosphate -> CMP + H+ + Phosphatidylglycerophosphate (ditetradec-7-enoyl, n-C14:1) | cytosol | - | WP_018946049.1 | -
Phosphatidylglycerol phosphate phosphatase (n-C14:1) | H2O + Phosphatidylglycerophosphate (ditetradec-7-enoyl, n-C14:1) -> Phosphatidylglycerol (ditetradec-7-enoyl, n-C14:1) + Phosphate | cytosol | - | WP_077244599.1 | -
Acylphosphatase (C14:1) | H2O + Tetradecanoyl-phosphate (n-C14:1) -> 2 H+ + Phosphate + Tetradecenoate (n-C14:1) | cytosol | - | WP_018946504.1 | -
2-acyl-glycerophospho-ethanolamine acyltransferase (n-C14:1) | 2-Acyl-sn-glycero-3-phosphoethanolamine (n-C14:1) + ATP + Tetradecenoate (n-C14:1) -> AMP + Phosphatidylethanolamine (ditetradec-7-enoyl, n-C14:1) + Diphosphate | cytosol | - | WP_077243820.1 or WP_077244864.1 | -
Acyl-(acyl carrier protein):phosphate acyltransferase (C16:0) | H+ + Palmitoyl-ACP (n-C16:0ACP) + Phosphate -> Acyl carrier protein + Hexadecanoyl-phosphate (n-C16:0) | cytosol | - | WP_018869396.1 and WP_077243772.1 | -
Acyl-phosphate:glycerol-3-phosphate acyltransferase (C16:0) | Glycerol 3-phosphate + Hexadecanoyl-phosphate (n-C16:0) -> 1-hexadecanoyl-sn-glycerol 3-phosphate + H+ + Phosphate | cytosol | - | WP_018947088.1 | -
1-hexadecanoyl-sn-glycerol 3-phosphate O-acyltransferase (n-C16:0) | 1-hexadecanoyl-sn-glycerol 3-phosphate + Palmitoyl-ACP (n-C16:0ACP) -> Acyl carrier protein + 1,2-dihexadecanoyl-sn-glycerol 3-phosphate | cytosol | 2.3.1.51 | WP_077243725.1 or WP_077244573.1 | -
CDP-diacylglycerol synthetase (n-C16:0) | CTP + H+ + 1,2-dihexadecanoyl-sn-glycerol 3-phosphate -> CDP-1,2-dihexadecanoylglycerol + Diphosphate | cytosol | 2.7.7.41 | WP_077244743.1 | -
Phosphatidylglycerol synthase (n-C16:0) | CDP-1,2-dihexadecanoylglycerol + Glycerol 3-phosphate -> CMP + H+ + Phosphatidylglycerophosphate (dihexadecanoyl, n-C16:0) | cytosol | 2.7.8.5 | WP_018946049.1 | -
Phosphatidylglycerol phosphate phosphatase (n-C16:0) | H2O + Phosphatidylglycerophosphate (dihexadecanoyl, n-C16:0) -> Phosphatidylglycerol (dihexadecanoyl, n-C16:0) + Phosphate | cytosol | 3.1.3.27 | WP_077244599.1 | -
Phosphatidylserine syntase (n-C16:0) | CDP-1,2-dihexadecanoylglycerol + L-Serine -> CMP + H+ + Phosphatidylserine (dihexadecanoyl, n-C16:0) | cytosol | 2.7.8.8 | WP_077244873.1 | -
Phosphatidylserine decarboxylase (n-C16:0) | H+ + Phosphatidylserine (dihexadecanoyl, n-C16:0) -> CO2 + Phosphatidylethanolamine (dihexadecanoyl, n-C16:0) | cytosol | 4.1.1.65 | WP_018946374.1 or WP_024328753.1 | -
Acylphosphatase (C16:0) | H2O + Hexadecanoyl-phosphate (n-C16:0) -> 2 H+ + Hexadecanoate (n-C16:0) + Phosphate | cytosol | - | WP_018946504.1 | -
2-acyl-glycerophospho-ethanolamine acyltransferase (n-C16:0) | 2-Acyl-sn-glycero-3-phosphoethanolamine (n-C16:0) + ATP + Hexadecanoate (n-C16:0) -> AMP + Phosphatidylethanolamine (dihexadecanoyl, n-C16:0) + Diphosphate | cytosol | 2.3.1.40 | WP_077243820.1 or WP_077244864.1 | -
Acyl-(acyl carrier protein):phosphate acyltransferase (C16:1) | H+ + Cis-hexadec-9-enoyl-[acyl-carrier protein] (n-C16:1) + Phosphate -> Acyl carrier protein + Hexadecanoyl-phosphate (n-C16:1) | cytosol | - | WP_018869396.1 and WP_077243772.1 | -
Acyl-phosphate:glycerol-3-phosphate acyltransferase (C16:1) | Glycerol 3-phosphate + Hexadecanoyl-phosphate (n-C16:1) -> 1-hexadec-9-enoyl-sn-glycerol 3-phosphate + H+ + Phosphate | cytosol | - | WP_018947088.1 | -
1-hexadec-7-enoyl-sn-glycerol 3-phosphate O-acyltransferase (n-C16:1) | 1-hexadec-9-enoyl-sn-glycerol 3-phosphate + Cis-hexadec-9-enoyl-[acyl-carrier protein] (n-C16:1) -> Acyl carrier protein + 1,2-dihexadec-9-enoyl-sn-glycerol 3-phosphate | cytosol | 2.3.1.51 | WP_077243725.1 or WP_077244573.1 | -
CDP-diacylglycerol synthetase (n-C16:1) | CTP + H+ + 1,2-dihexadec-9-enoyl-sn-glycerol 3-phosphate -> CDP-1,2-dihexadec-9-enoylglycerol + Diphosphate | cytosol | 2.7.7.41 | WP_077244743.1 | -
Phosphatidylglycerol synthase (n-C16:1) | CDP-1,2-dihexadec-9-enoylglycerol + Glycerol 3-phosphate -> CMP + H+ + Phosphatidylglycerophosphate (dihexadec-9-enoyl, n-C16:1) | cytosol | 2.7.8.5 | WP_018946049.1 | -
Phosphatidylglycerol phosphate phosphatase (n-C16:1) | H2O + Phosphatidylglycerophosphate (dihexadec-9-enoyl, n-C16:1) -> Phosphatidylglycerol (dihexadec-9-enoyl, n-C16:1) + Phosphate | cytosol | 3.1.3.27 | WP_077244599.1 | -
Phosphatidylserine syntase (n-C16:1) | CDP-1,2-dihexadec-9-enoylglycerol + L-Serine -> CMP + H+ + Phosphatidylserine (dihexadec-9-enoyl, n-C16:1) | cytosol | 2.7.8.8 | WP_077244873.1 | -
Phosphatidylserine decarboxylase (n-C16:1) | H+ + Phosphatidylserine (dihexadec-9-enoyl, n-C16:1) -> CO2 + Phosphatidylethanolamine (dihexadec-9enoyl, n-C16:1) | cytosol | 4.1.1.65 | WP_018946374.1 or WP_024328753.1 | -
Acylphosphatase (C16:1) | H2O + Hexadecanoyl-phosphate (n-C16:1) -> 2 H+ + Hexadecenoate (n-C16:1) + Phosphate | cytosol | - | WP_018946504.1 | -
2-acyl-glycerophospho-ethanolamine acyltransferase (n-C16:1) | 2-Acyl-sn-glycero-3-phosphoethanolamine (n-C16:1) + ATP + Hexadecenoate (n-C16:1) -> AMP + Phosphatidylethanolamine (dihexadec-9enoyl, n-C16:1) + Diphosphate | cytosol | - | WP_077243820.1 or WP_077244864.1 | -
Acyl-(acyl carrier protein):phosphate acyltransferase (C18:0) | H+ + Octadecanoyl-ACP (n-C18:0ACP) + Phosphate -> Acyl carrier protein + Octadecanoyl-phosphate (n-C18:0) | cytosol | - | WP_018869396.1 and WP_077243772.1 | -
Acyl-phosphate:glycerol-3-phosphate acyltransferase (C18:0) | Glycerol 3-phosphate + Octadecanoyl-phosphate (n-C18:0) -> 1-octadecanoyl-sn-glycerol 3-phosphate + H+ + Phosphate | cytosol | - | WP_018947088.1 | -
1-octadecanoyl-sn-glycerol 3-phosphate O-acyltransferase (n-C18:0) | 1-octadecanoyl-sn-glycerol 3-phosphate + Octadecanoyl-ACP (n-C18:0ACP) -> Acyl carrier protein + 1,2-dioctadecanoyl-sn-glycerol 3-phosphate | cytosol | 2.3.1.51 | WP_077243725.1 or WP_077244573.1 | -
CDP-diacylglycerol synthetase (n-C18:0) | CTP + H+ + 1,2-dioctadecanoyl-sn-glycerol 3-phosphate -> CDP-1,2-dioctadecanoylglycerol + Diphosphate | cytosol | 2.7.7.41 | WP_077244743.1 | -
Phosphatidylglycerol synthase (n-C18:0) | CDP-1,2-dioctadecanoylglycerol + Glycerol 3-phosphate -> CMP + H+ + Phosphatidylglycerophosphate (dioctadecanoyl, n-C18:0) | cytosol | 2.7.8.5 | WP_018946049.1 | -
Phosphatidylglycerol phosphate phosphatase (n-C18:0) | H2O + Phosphatidylglycerophosphate (dioctadecanoyl, n-C18:0) -> Phosphatidylglycerol (dioctadecanoyl, n-C18:0) + Phosphate | cytosol | 3.1.3.27 | WP_077244599.1 | -
Phosphatidylserine syntase (n-C18:0) | CDP-1,2-dioctadecanoylglycerol + L-Serine -> CMP + H+ + Phosphatidylserine (dioctadecanoyl, n-C18:0) | cytosol | 2.7.8.8 | WP_077244873.1 | -
Phosphatidylserine decarboxylase (n-C18:0) | H+ + Phosphatidylserine (dioctadecanoyl, n-C18:0) -> CO2 + Phosphatidylethanolamine (dioctadecanoyl, n-C18:0) | cytosol | 4.1.1.65 | WP_018946374.1 or WP_024328753.1 | -
Acylphosphatase (C18:0) | H2O + Octadecanoyl-phosphate (n-C18:0) -> 2 H+ + Octadecanoate (n-C18:0) + Phosphate | cytosol | - | WP_018946504.1 | -
2-acyl-glycerophospho-ethanolamine acyltransferase (n-C18:0) | 2-Acyl-sn-glycero-3-phosphoethanolamine (n-C18:0) + ATP + Octadecanoate (n-C18:0) -> AMP + Phosphatidylethanolamine (dioctadecanoyl, n-C18:0) + Diphosphate | cytosol | 2.3.1.40 | WP_077243820.1 or WP_077244864.1 | -
Acyl-(acyl carrier protein):phosphate acyltransferase (C18:1) | H+ + Cis-octadec-11-enoyl-[acyl-carrier protein] (n-C18:1) + Phosphate -> Acyl carrier protein + Octadecanoyl-phosphate (n-C18:1) | cytosol | - | WP_018869396.1 and WP_077243772.1 | -
Acyl-phosphate:glycerol-3-phosphate acyltransferase (C18:1) | Glycerol 3-phosphate + Octadecanoyl-phosphate (n-C18:1) -> 1-octadec-11-enoyl-sn-glycerol 3-phosphate + H+ + Phosphate | cytosol | - | WP_018947088.1 | -
1-octadec-7-enoyl-sn-glycerol 3-phosphate O-acyltransferase (n-C18:1) | 1-octadec-11-enoyl-sn-glycerol 3-phosphate + Cis-octadec-11-enoyl-[acyl-carrier protein] (n-C18:1) -> Acyl carrier protein + 1,2-dioctadec-11-enoyl-sn-glycerol 3-phosphate | cytosol | 2.3.1.51 | WP_077243725.1 or WP_077244573.1 | -
CDP-diacylglycerol synthetase (n-C18:1) | CTP + H+ + 1,2-dioctadec-11-enoyl-sn-glycerol 3-phosphate -> CDP-1,2-dioctadec-11-enoylglycerol + Diphosphate | cytosol | 2.7.7.41 | WP_077244743.1 | -
Phosphatidylglycerol synthase (n-C18:1) | CDP-1,2-dioctadec-11-enoylglycerol + Glycerol 3-phosphate -> CMP + H+ + Phosphatidylglycerophosphate (dioctadec-11-enoyl, n-C18:1) | cytosol | 2.7.8.5 | WP_018946049.1 | -
Phosphatidylglycerol phosphate phosphatase (n-C18:1) | H2O + Phosphatidylglycerophosphate (dioctadec-11-enoyl, n-C18:1) -> Phosphatidylglycerol (dioctadec-11-enoyl, n-C18:1) + Phosphate | cytosol | 3.1.3.27 | WP_077244599.1 | -
Phosphatidylserine syntase (n-C18:1) | CDP-1,2-dioctadec-11-enoylglycerol + L-Serine -> CMP + H+ + Phosphatidylserine (dioctadec-11-enoyl, n-C18:1) | cytosol | 2.7.8.8 | WP_077244873.1 | -
Phosphatidylserine decarboxylase (n-C18:1) | H+ + Phosphatidylserine (dioctadec-11-enoyl, n-C18:1) -> CO2 + Phosphatidylethanolamine (dioctadec-11-enoyl, n-C18:1) | cytosol | 4.1.1.65 | WP_018946374.1 or WP_024328753.1 | -
Acylphosphatase (C18:1) | H2O + Octadecanoyl-phosphate (n-C18:1) -> 2 H+ + Octadecenoate (n-C18:1) + Phosphate | cytosol | - | WP_018946504.1 | -
Glycerol-3-phosphate dehydrogenase (NADP) | Dihydroxyacetone phosphate + H+ + Nicotinamide adenine dinucleotide phosphate - reduced -> Glycerol 3-phosphate + Nicotinamide adenine dinucleotide phosphate | cytosol | 1.1.1.94 | WP_019022530.1 | -
Phosphatidylglycerol phosphate phosphatase (periplasm, n-C14:0) | H2O + Phosphatidylglycerophosphate (didodecanoyl, n-C12:0) -> Phosphatidylglycerol (didodecanoyl, n-C12:0) + Phosphate | periplasm | 3.1.3.27 | WP_077244599.1 | -
Cardiolipin synthase (periplasmic, n-C12:0) | 2 Phosphatidylglycerol (didodecanoyl, n-C12:0) <-> Cardiolipin (tetradodecanoyl, n-C12:0) + Glycerol | periplasm | - | WP_077244174.1 or WP_077244513.1 or WP_077244814.1 | -
Cardiolipin hydrolase (periplasm, n-C12:0) | Cardiolipin (tetradodecanoyl, n-C12:0) + H2O -> H+ + 1,2-didodecanoyl-sn-glycerol 3-phosphate + Phosphatidylglycerol (didodecanoyl, n-C12:0) | periplasm | - | - | -
Phospholipase A2 (phosphatidate, n-C12:0) (periplasm) | H2O + 1,2-didodecanoyl-sn-glycerol 3-phosphate -> 1-dodecanoyl-sn-glycerol 3-phosphate + Dodecanoate (n-C12:0) + H+ | periplasm | 3.1.1.4 | - | -
Lysophospholipase L1 (2-acylglycerophosphotidate, n-C12:0) (periplasm) | 1-dodecanoyl-sn-glycerol 3-phosphate + H2O -> Dodecanoate (n-C12:0) + Glycerol 3-phosphate + H+ | periplasm | 3.1.1.5 | WP_018946109.1 | -
Cardiolipin synthase (periplasmic, n-C14:0) | 2 Phosphatidylglycerol (ditetradecanoyl, n-C14:0) <-> Cardiolipin (tetratetradecanoyl, n-C14:0) + Glycerol | periplasm | - | WP_077244174.1 or WP_077244814.1 | -
Cardiolipin hydrolase (periplasm, n-C14:0) | Cardiolipin (tetratetradecanoyl, n-C14:0) + H2O -> H+ + 1,2-ditetradecanoyl-sn-glycerol 3-phosphate + Phosphatidylglycerol (ditetradecanoyl, n-C14:0) | periplasm | - | - | -
Phospholipase A2 (phosphatidate, n-C14:0) (periplasm) | H2O + 1,2-ditetradecanoyl-sn-glycerol 3-phosphate -> 1-tetradecanoyl-sn-glycerol 3-phosphate + H+ + Tetradecanoate (n-C14:0) | periplasm | 3.1.1.4 | - | -
Lysophospholipase L1 (2-acylglycerophosphotidate, n-C14:0) (periplasm) | 1-tetradecanoyl-sn-glycerol 3-phosphate + H2O -> Glycerol 3-phosphate + H+ + Tetradecanoate (n-C14:0) | periplasm | 3.1.1.5 | WP_018946109.1 | -
Cardiolipin synthase (periplasmic, n-C14:1) | 2 Phosphatidylglycerol (ditetradec-7-enoyl, n-C14:1) <-> Cardiolipin (tetratetradec-7-enoyl, n-C14:1) + Glycerol | periplasm | - | WP_077244174.1 or WP_077244814.1 | -
Cardiolipin hydrolase (periplasm, n-C14:1) | Cardiolipin (tetratetradec-7-enoyl, n-C14:1) + H2O -> H+ + 1,2-ditetradec-7-enoyl-sn-glycerol 3-phosphate + Phosphatidylglycerol (ditetradec-7-enoyl, n-C14:1) | periplasm | - | - | -
Phospholipase A2 (phosphatidate, n-C14:1) (periplasm) | H2O + 1,2-ditetradec-7-enoyl-sn-glycerol 3-phosphate -> 1-tetradec-7-enoyl-sn-glycerol 3-phosphate + H+ + Tetradecenoate (n-C14:1) | periplasm | 3.1.1.4 | - | -
Lysophospholipase L1 (2-acylglycerophosphotidate, n-C14:1) (periplasm) | 1-tetradec-7-enoyl-sn-glycerol 3-phosphate + H2O -> Glycerol 3-phosphate + H+ + Tetradecenoate (n-C14:1) | periplasm | 3.1.1.5 | WP_018946109.1 | -
Cardiolipin synthase (periplasmic, n-C16:0) | 2 Phosphatidylglycerol (dihexadecanoyl, n-C16:0) <-> Cardiolipin (tetrahexadecanoyl, n-C16:0) + Glycerol | periplasm | - | WP_077244174.1 or WP_077244513.1 or WP_077244814.1 | -
Cardiolipin hydrolase (periplasm, n-C16:0) | Cardiolipin (tetrahexadecanoyl, n-C16:0) + H2O -> H+ + 1,2-dihexadecanoyl-sn-glycerol 3-phosphate + Phosphatidylglycerol (dihexadecanoyl, n-C16:0) | periplasm | - | - | -
Phospholipase A2 (phosphatidate, n-C16:0) (periplasm) | H2O + 1,2-dihexadecanoyl-sn-glycerol 3-phosphate -> 1-hexadecanoyl-sn-glycerol 3-phosphate + H+ + Hexadecanoate (n-C16:0) | periplasm | 3.1.1.4 | - | -
Lysophospholipase L1 (2-acylglycerophosphotidate, n-C16:0) (periplasm) | 1-hexadecanoyl-sn-glycerol 3-phosphate + H2O -> Glycerol 3-phosphate + H+ + Hexadecanoate (n-C16:0) | periplasm | 3.1.1.5 | WP_018946109.1 | -
Cardiolipin synthase (periplasmic, n-C16:1) | 2 Phosphatidylglycerol (dihexadec-9-enoyl, n-C16:1) <-> Cardiolipin (tetrahexadec-9-enoyl, n-C16:1) + Glycerol | periplasm | - | WP_077244174.1 or WP_077244513.1 or WP_077244814.1 | -
Cardiolipin hydrolase (periplasm, n-C16:1) | Cardiolipin (tetrahexadec-9-enoyl, n-C16:1) + H2O -> H+ + 1,2-dihexadec-9-enoyl-sn-glycerol 3-phosphate + Phosphatidylglycerol (dihexadec-9-enoyl, n-C16:1) | periplasm | - | - | -
Phospholipase A2 (phosphatidate, n-C16:1) (periplasm) | H2O + 1,2-dihexadec-9-enoyl-sn-glycerol 3-phosphate -> 1-hexadec-9-enoyl-sn-glycerol 3-phosphate + H+ + Hexadecenoate (n-C16:1) | periplasm | - | - | -
Lysophospholipase L1 (2-acylglycerophosphotidate, n-C16:1) (periplasm) | 1-hexadec-9-enoyl-sn-glycerol 3-phosphate + H2O -> Glycerol 3-phosphate + H+ + Hexadecenoate (n-C16:1) | periplasm | - | WP_018946109.1 | -
Cardiolipin synthase (periplasmic, n-C18:0) | 2 Phosphatidylglycerol (dioctadecanoyl, n-C18:0) <-> Cardiolipin (tetraoctadecanoyl, n-C18:0) + Glycerol | periplasm | - | WP_077244174.1 or WP_077244513.1 or WP_077244814.1 | -
Cardiolipin hydrolase (periplasm, n-C18:0) | Cardiolipin (tetraoctadecanoyl, n-C18:0) + H2O -> H+ + 1,2-dioctadecanoyl-sn-glycerol 3-phosphate + Phosphatidylglycerol (dioctadecanoyl, n-C18:0) | periplasm | - | - | -
Phospholipase A2 (phosphatidate, n-C18:0) (periplasm) | H2O + 1,2-dioctadecanoyl-sn-glycerol 3-phosphate -> 1-octadecanoyl-sn-glycerol 3-phosphate + H+ + Octadecanoate (n-C18:0) | periplasm | 3.1.1.4 | - | -
Lysophospholipase L1 (2-acylglycerophosphotidate, n-C18:0) (periplasm) | 1-octadecanoyl-sn-glycerol 3-phosphate + H2O -> Glycerol 3-phosphate + H+ + Octadecanoate (n-C18:0) | periplasm | 3.1.1.5 | WP_018946109.1 | -
Cardiolipin synthase (periplasmic, n-C18:1) | 2 Phosphatidylglycerol (dioctadec-11-enoyl, n-C18:1) <-> Cardiolipin (tetraoctadec-11-enoyl, n-C18:1) + Glycerol | periplasm | - | WP_077244174.1 or WP_077244513.1 or WP_077244814.1 | -
Cardiolipin hydrolase (periplasm, n-C18:1) | Cardiolipin (tetraoctadec-11-enoyl, n-C18:1) + H2O -> H+ + 1,2-dioctadec-11-enoyl-sn-glycerol 3-phosphate + Phosphatidylglycerol (dioctadec-11-enoyl, n-C18:1) | periplasm | - | - | -
Phospholipase A2 (phosphatidate, n-C18:1) (periplasm) | H2O + 1,2-dioctadec-11-enoyl-sn-glycerol 3-phosphate -> 1-octadec-11-enoyl-sn-glycerol 3-phosphate + H+ + Octadecenoate (n-C18:1) | periplasm | - | - | -
Lysophospholipase L1 (2-acylglycerophosphotidate, n-C18:1) (periplasm) | 1-octadec-11-enoyl-sn-glycerol 3-phosphate + H2O -> Glycerol 3-phosphate + H+ + Octadecenoate (n-C18:1) | periplasm | - | WP_018946109.1 | -
Phosphatidylglycerol phosphate phosphatase (periplasm, n-C14:0) | H2O + Phosphatidylglycerophosphate (ditetradecanoyl, n-C14:0) -> Phosphatidylglycerol (ditetradecanoyl, n-C14:0) + Phosphate | periplasm | - | WP_077244599.1 | -
Phosphatidylglycerol phosphate phosphatase (periplasm, n-C14:1) | H2O + Phosphatidylglycerophosphate (ditetradec-7-enoyl, n-C14:1) -> Phosphatidylglycerol (ditetradec-7-enoyl, n-C14:1) + Phosphate | periplasm | - | WP_077244599.1 | -
Phosphatidylglycerol phosphate phosphatase (periplasm, n-C16:0) | H2O + Phosphatidylglycerophosphate (dihexadecanoyl, n-C16:0) -> Phosphatidylglycerol (dihexadecanoyl, n-C16:0) + Phosphate | periplasm | 3.1.3.27 | WP_077244599.1 | -
Phosphatidylglycerol phosphate phosphatase (periplasm, n-C16:1) | H2O + Phosphatidylglycerophosphate (dihexadec-9-enoyl, n-C16:1) -> Phosphatidylglycerol (dihexadec-9-enoyl, n-C16:1) + Phosphate | periplasm | 3.1.3.27 | WP_077244599.1 | -
Phosphatidylglycerol phosphate phosphatase (periplasm, n-C18:0) | H2O + Phosphatidylglycerophosphate (dioctadecanoyl, n-C18:0) -> Phosphatidylglycerol (dioctadecanoyl, n-C18:0) + Phosphate | periplasm | 3.1.3.27 | WP_077244599.1 | -
Phosphatidylglycerol phosphate phosphatase (periplasm, n-C18:1) | H2O + Phosphatidylglycerophosphate (dioctadec-11-enoyl, n-C18:1) -> Phosphatidylglycerol (dioctadec-11-enoyl, n-C18:1) + Phosphate | periplasm | 3.1.3.27 | WP_077244599.1 | -
Phospholipase A1 (phosphatidylethanolamine, n-C14:0) (periplasm) | H2O + Phosphatidylethanolamine (ditetradecanoyl, n-C14:0) -> 2-Acyl-sn-glycero-3-phosphoethanolamine (n-C14:0) + H+ + Tetradecanoate (n-C14:0) | periplasm | - | - | -
Phospholipase A1 (phosphatidylethanolamine, n-C14:1) (periplasm) | H2O + Phosphatidylethanolamine (ditetradec-7-enoyl, n-C14:1) -> 2-Acyl-sn-glycero-3-phosphoethanolamine (n-C14:1) + H+ + Tetradecenoate (n-C14:1) | periplasm | - | - | -
Phospholipase A1 (phosphatidylethanolamine, n-C16:1) (periplasm) | H2O + Phosphatidylethanolamine (dihexadec-9enoyl, n-C16:1) -> 2-Acyl-sn-glycero-3-phosphoethanolamine (n-C16:1) + H+ + Hexadecenoate (n-C16:1) | periplasm | - | - | -
Phospholipase A2 (phosphatidylethanolamine, n-C12:0) (periplasm) | H2O + Phosphatidylethanolamine (didodecanoyl, n-C12:0) -> 1-Acyl-sn-glycero-3-phosphoethanolamine (n-C12:0) + Dodecanoate (n-C12:0) + H+ | periplasm | - | - | -
Lysophospholipase L1 (2-acylglycerophosphoethanolamine, n-C12:0) (periplasm) | 1-Acyl-sn-glycero-3-phosphoethanolamine (n-C12:0) + H2O -> Dodecanoate (n-C12:0) + Sn-Glycero-3-phosphoethanolamine + H+ | periplasm | - | WP_018946109.1 | -
Phospholipase A2 (phosphatidylethanolamine, n-C16:0) (periplasm) | H2O + Phosphatidylethanolamine (dihexadecanoyl, n-C16:0) -> 1-Acyl-sn-glycero-3-phosphoethanolamine (n-C16:0) + H+ + Hexadecanoate (n-C16:0) | periplasm | - | - | -
Lysophospholipase L1 (2-acylglycerophosphoethanolamine, n-C16:0) (periplasm) | 1-Acyl-sn-glycero-3-phosphoethanolamine (n-C16:0) + H2O -> Sn-Glycero-3-phosphoethanolamine + H+ + Hexadecanoate (n-C16:0) | periplasm | - | WP_018946109.1 | -
Phospholipase A2 (phosphatidylethanolamine, n-C16:1) (periplasm) | H2O + Phosphatidylethanolamine (dihexadec-9enoyl, n-C16:1) -> 1-Acyl-sn-glycero-3-phosphoethanolamine (n-C16:1) + H+ + Hexadecenoate (n-C16:1) | periplasm | - | - | -
Lysophospholipase L1 (2-acylglycerophosphoethanolamine, n-C16:1) (periplasm) | 1-Acyl-sn-glycero-3-phosphoethanolamine (n-C16:1) + H2O -> Sn-Glycero-3-phosphoethanolamine + H+ + Hexadecenoate (n-C16:1) | periplasm | - | WP_018946109.1 | -
Phospholipase A2 (phosphatidylethanolamine, n-C18:0) (periplasm) | H2O + Phosphatidylethanolamine (dioctadecanoyl, n-C18:0) -> 1-Acyl-sn-glycero-3-phosphoethanolamine (n-C18:0) + H+ + Octadecanoate (n-C18:0) | periplasm | - | - | -
Lysophospholipase L1 (2-acylglycerophosphoethanolamine, n-C18:0) (periplasm) | 1-Acyl-sn-glycero-3-phosphoethanolamine (n-C18:0) + H2O -> Sn-Glycero-3-phosphoethanolamine + H+ + Octadecanoate (n-C18:0) | periplasm | - | WP_018946109.1 | -
Phospholipase A2 (phosphatidylethanolamine, n-C18:1) (periplasm) | H2O + Phosphatidylethanolamine (dioctadec-11-enoyl, n-C18:1) -> 1-Acyl-sn-glycero-3-phosphoethanolamine (n-C18:1) + H+ + Octadecenoate (n-C18:1) | periplasm | - | - | -
Lysophospholipase L1 (2-acylglycerophosphoethanolamine, n-C18:1) (periplasm) | 1-Acyl-sn-glycero-3-phosphoethanolamine (n-C18:1) + H2O -> Sn-Glycero-3-phosphoethanolamine + H+ + Octadecenoate (n-C18:1) | periplasm | - | WP_018946109.1 | -

Genes: WP_077243820.1, WP_077244864.1, WP_018869396.1, WP_077243772.1, WP_077243725.1, WP_077244573.1, WP_018947088.1, WP_018946504.1, WP_077244174.1, WP_077244513.1, WP_077244814.1, WP_077244743.1, WP_019022530.1, WP_018946109.1, WP_077244599.1, WP_018946049.1, WP_018946374.1, WP_024328753.1, WP_077244873.1